3-deoxy-D-manno-octulosonate biosynthesis in Pseudoalteromonas ulvae

Class: Carbohydrate biosynthesis. Proteins placed by automatic annotation (unreviewed entries).

Sub-pathway: 3-deoxy-D-manno-octulosonate from D-ribulose 5-phosphate
Step 2 of 3: 3-deoxy-8-phosphooctulonate synthase (EC 2.5.1.55). Genes: kdsA (B1199_04660, A0A244CV94)
  D-arabinose 5-phosphate + phosphoenolpyruvate + H2O = 3-deoxy-alpha-D-manno-2-octulosonate-8-phosphate + phosphate [RHEA:14053]
